Pathway: ABC transporters - Hujiaoplasma nucleasis
KEGG pathway tbk02010
Organism: Hujiaoplasma nucleasis (Prokaryotes > Bacteria > Mycoplasmatota > Hujiaoplasma)
The steps and any description are KEGG's general ones. This genome's genes are matched to them by orthology.
Class: Environmental Information Processing > Membrane transport

[Interactions and regulation (reference wiring, genes placed by orthology)]
Orthophosphate is linked to the complex of pstB + pstA + pstC + HF295_02285 [pstS] (relation type not given).
Sodium cation is linked to HF295_02045 [natB] (relation type not given).
Spermidine/Putrescine is linked to the complex of HF295_08030 [potA] + HF295_08035 [potB] + HF295_08040 [potC] + HF295_08045 [potD] (relation type not given).
Lipoprotein is linked to the complex of HF295_00535 [lolD] + HF295_00540 [lolC_E_F] (relation type not given).
Ciprofloxacin/Norfloxacin/Moxifloxacin is linked to the complex of HF295_04320 [fluoroquinolone transport system ATP-binding protein] + HF295_04325 [fluoroquinolone transport system permease protein] + HF295_04330 [fluoroquinolone transport system permease protein] (relation type not given).
Maltose/Maltodextrin is linked to ugpC/HF295_05995 [msmX] (relation type not given).
Galactose oligosaccharide/Cyclomaltodextrin/Maltodextrin is linked to the complex of ugpC/HF295_05995 [msmX] + HF295_01930 [ganQ] + HF295_01935 [ganP] + HF295_01940 [cycB] (relation type not given).
L-Lysine is linked to the complex of HF295_03065 [lysY] + HF295_03060 [lysX2] + HF295_03055 [lysX1] (relation type not given).
Hydroxyproline is linked to HF295_03435 [lhpO] (relation type not given).
L-Valine/L-Leucine/L-Isoleucine is linked to the complex of HF295_04130 [livF] + HF295_04135 [livG] + HF295_04140 [livM] + HF295_04145 [livH] + HF295_04125 [livK] (relation type not given).
Melibiose/Raffinose/Isomaltotriose is linked to ugpC/HF295_05995 [msmX] (relation type not given).
Mannitol/D-Sorbitol is linked to ugpC/HF295_05995 [msmX] (relation type not given).
Sucrose/Maltose/alpha,alpha-Trehalose is linked to ugpC/HF295_05995 [msmX] (relation type not given).
Oligopeptide is linked to the complex of HF295_03310 [oppF] + HF295_03315 [oppD] + HF295_00855 [oppB]/HF295_03330 [oppB] + HF295_03335 [oppA] (relation type not given).
Cellobiose is linked to ugpC/HF295_05995 [msmX] (relation type not given).
alpha-1,5-L-Arabinobiose/alpha-1,5-L-Arabinotriose/alpha-1,5-L-Arabinotetraose is linked to ugpC/HF295_05995 [msmX] (relation type not given).
Chitobiose is linked to ugpC/HF295_05995 [msmX] (relation type not given).
D-Glucose/D-Mannose is linked to ugpC/HF295_05995 [msmX] (relation type not given).
Adenosine/Inosine/Uridine is linked to the complex of HF295_07800 [bmpA] + HF295_07785 [nupC] + HF295_07795 [nupA] + HF295_07790 [nupB] (relation type not given).
Zinc cation is linked to the complex of HF295_03020 [znuC]/HF295_05445 [znuC] + HF295_03015 [znuB]/HF295_05450 [znuB] + HF295_03025 [znuA]/HF295_05900 [znuA] (relation type not given).
AI-2/D-Ribose/D-Xylose is linked to the complex of HF295_01225 [rbsA]/HF295_07080 [rbsA] + HF295_01230 [rbsC]/HF295_07085 [rbsC] + HF295_01220 [rbsB]/HF295_07075 [rbsB] (relation type not given).
Biotin is linked to the complex of HF295_05460 [ecfT] + HF295_05470 [ecfA1] + HF295_05465 [ecfA2] (relation type not given).

[Genes]
HF295_08045: extracellular solute-binding protein [K11069]
HF295_08040: ABC transporter permease [K11070]
HF295_08035: ABC transporter permease [K11071]
HF295_08030: ABC transporter ATP-binding protein [K11072; EC 7.6.2.11]
ugpC (HF295_01185): sn-glycerol-3-phosphate ABC transporter ATP-binding protein UgpC [K10112; EC 7.5.2.-]
HF295_05995: ABC transporter ATP-binding protein [K10112; EC 7.5.2.-]
HF295_01940: extracellular solute-binding protein [K15770]
HF295_01935: sugar ABC transporter permease [K15771]
HF295_01930: sugar ABC transporter permease [K15772]
HF295_07800: BMP family ABC transporter substrate-binding protein [K07335]
HF295_07790: ABC transporter permease [K23535]
HF295_07785: ABC transporter permease [K23536]
HF295_07795: ABC transporter ATP-binding protein [K23537]
HF295_01220: substrate-binding domain-containing protein [K10439]
HF295_07075: substrate-binding domain-containing protein [K10439]
HF295_01230: ABC transporter permease [K10440]
HF295_07085: ABC transporter permease [K10440]
HF295_01225: sugar ABC transporter ATP-binding protein [K10441; EC 7.5.2.7]
HF295_07080: sugar ABC transporter ATP-binding protein [K10441; EC 7.5.2.7]
HF295_02285: hypothetical protein [K02040]
pstC (HF295_02280): phosphate ABC transporter permease subunit PstC [K02037]
pstA (HF295_02275): phosphate ABC transporter permease PstA [K02038]
pstB (HF295_02270): phosphate ABC transporter ATP-binding protein [K02036; EC 7.3.2.1]
HF295_03055: transporter substrate-binding domain-containing protein [K17073]
HF295_03060: amino acid ABC transporter permease [K17074]
HF295_03065: amino acid ABC transporter ATP-binding protein [K17076]
HF295_03435: amino acid ABC transporter ATP-binding protein [K23064; EC 7.4.2.1]
HF295_04125: ABC transporter substrate-binding protein [K01999]
HF295_04145: branched-chain amino acid ABC transporter permease [K01997]
HF295_04140: branched-chain amino acid ABC transporter permease [K01998]
HF295_04135: ABC transporter ATP-binding protein [K01995]
HF295_04130: ABC transporter ATP-binding protein [K01996]
HF295_03335: hypothetical protein [K15580]
HF295_00855: ABC transporter permease [K15581]
HF295_03330: ABC transporter permease [K15581]
HF295_03315: ABC transporter ATP-binding protein [K15583]
HF295_03310: ATP-binding cassette domain-containing protein [K10823]
HF295_03025: zinc ABC transporter solute-binding protein [K09815]
HF295_05900: zinc ABC transporter substrate-binding protein [K09815]
HF295_03015: metal ABC transporter permease [K09816]
HF295_05450: metal ABC transporter permease [K09816]
HF295_03020: ABC transporter ATP-binding protein [K09817; EC 7.2.2.20]
HF295_05445: ATP-binding cassette domain-containing protein [K09817; EC 7.2.2.20]
HF295_05460: energy-coupling factor transporter transmembrane protein EcfT [K16785]
HF295_05470: energy-coupling factor transporter ATPase [K16786; EC 7.-.-.-]
HF295_05465: energy-coupling factor transporter ATPase [K16787; EC 7.-.-.-]
HF295_08405: ABC transporter permease [K11051]
HF295_08410: ABC transporter ATP-binding protein [K11050]
HF295_02045: ABC transporter permease [K09696]
HF295_00540: ABC transporter permease [K09808]
HF295_00535: ABC transporter ATP-binding protein [K09810; EC 7.6.2.-]
HF295_04330: ABC transporter permease [K16905]
HF295_04325: ABC transporter permease [K16906]
HF295_04320: ABC transporter ATP-binding protein [K16907; EC 7.6.2.-]
HF295_00585: ABC transporter ATP-binding protein [K18889]
HF295_00590: ABC transporter ATP-binding protein [K18890]
HF295_00600: ABC transporter ATP-binding protein [K18887]
HF295_00605: ABC transporter ATP-binding protein [K18888]
